Heparin biosynthesis in Pipra filicauda

Class: Glycan metabolism. Proteins placed by automatic annotation (unreviewed entries).

Member: heparosan-N-sulfate-glucuronate 5-epimerase (EC 5.1.3.17). Genes: LOC113994649 (A0A6J2HPN6)
  [heparosan-N-sulfate](n) = [heparan-N-sulfate](n) [RHEA:20197]
Member: [heparan sulfate]-glucosamine N-sulfotransferase (EC 2.8.2.8). Genes: NDST1 (A0A6J2GF21)
  alpha-D-glucosaminyl-[heparan sulfate](n) + 3'-phosphoadenylyl sulfate = N-sulfo-alpha-D-glucosaminyl-[heparan sulfate](n) + adenosine 3',5'-bisphosphate + 2 H(+) [RHEA:21980]
Other members. Genes: NDST4 (A0A6J2GAY8), NDST2 (A0A6J2GK79), LOC113994116 (A0A7R5KLF5)
